Nucleotide metabolism > pyrimidines > salvage pathway
Allium sativum, MapMan bin assignment (PLAZA 5.0)

Identifier: 6.2.2
Parent bin: Nucleotide metabolism > pyrimidines
Child terms with annotated genes: Nucleotide metabolism > pyrimidines > salvage pathway > uridine/cytidine kinase (UCK) (10); Nucleotide metabolism > pyrimidines > salvage pathway > uracil phosphoribosyltransferase (UPP) (2)

Nucleotide metabolism > pyrimidines > salvage pathway > uridine/cytidine kinase (UCK) (10):
Asa2G05793, Asa3G02050, Asa5G04380, Asa5G05409, Asa6G03943, Asa6G04428, Asa7G02987, Asa7G03373, Asa7G04999, Asa8G04022

Nucleotide metabolism > pyrimidines > salvage pathway > uracil phosphoribosyltransferase (UPP) (2):
- Asa2G02095
- Asa2G02066
